One subsystem of AGORA2 Leuconostoc gelidum KCTC 3527, a genome-scale metabolic model of Leuconostoc gelidum KCTC 3527, version 2.01: 5 reactions and 4 genes.
Reactions are grouped by the subsystem they have in other AGORA2 strains.

- alpha-L-Fucoside + H2O <=> L-fucose + alcohol in the cytoplasm. alpha-L-fucoside fucohydrolase, encoded by WP_010016773.1.
- CMP-N-acetyl-beta-neuraminate(2-) + alpha-N-acetylneuraminosyl-(2->3)-beta-D-galactosyl-(1->4)-beta-D-glucosylceramide(1-) <=> CMP + GD3 + H+ in the cytoplasm. CMP-N-acetylneuraminate:alpha-N-acetylneuraminyl-2,3-beta-D-galactoside alpha-2,8-N-acetylneuraminyltransferase, encoded by EUI_RS0105070.
- alpha-N-Acetylneuraminyl-2,3-beta-D-galactosyl-R + CMP-N-acetyl-beta-neuraminate(2-) <=> alpha-N-Acetylneuraminyl-2,8-alpha-N-acetylneuraminyl-2,3-beta-D- galactosyl-R + CMP + H+ in the cytoplasm. CMP-N-acetylneuraminate:alpha-N-acetylneuraminyl-2,3-beta-D-galactoside alpha-2,8-N-acetylneuraminyltransferase, encoded by EUI_RS0105070.
- ganglioside GM1 + H2O <=> N-Acetyl-D-galactosaminyl-1,4-beta-N-acetylneuraminyl-2,3-alpha-D- galactosyl-1,4-beta-D-glucosylceramide + D-Galactose in the cytoplasm. D-Galactosyl-N-acetyl-D-galactosaminyl-(N-acetylneuraminyl)-D- galactosyl-D-glucosylceramide galactohydrolase, encoded by EUI_RS0102385.
- Galactosylglycerol + H2O <=> D-Galactose + Glycerol in the cytoplasm. Galactosylglycerol galactohydrolase, encoded by WP_010687888.1.

Genes: WP_010016773.1, EUI_RS0105070, EUI_RS0102385, WP_010687888.1

Subsystem: N-glycan degradation